L-tryptophan biosynthesis in Pararhizobium mangrovi

Class: Amino-acid biosynthesis. Proteins placed by automatic annotation (unreviewed entries).

Sub-pathway: L-tryptophan from chorismate
Step 1 of 5: anthranilate synthase (EC 4.1.3.27). Genes: FJU11_03555 (A0A506UCZ6)
  chorismate + L-glutamine = anthranilate + pyruvate + L-glutamate + H(+) [RHEA:21732]
Step 2 of 5: anthranilate phosphoribosyltransferase (EC 2.4.2.18). Genes: trpD (FJU11_04020, A0A506UEZ8)
  N-(5-phospho-beta-D-ribosyl)anthranilate + diphosphate = 5-phospho-alpha-D-ribose 1-diphosphate + anthranilate [RHEA:11768]
Step 3 of 5: phosphoribosylanthranilate isomerase (EC 5.3.1.24). Genes: trpF (FJU11_09565, A0A506U974)
  N-(5-phospho-beta-D-ribosyl)anthranilate = 1-(2-carboxyphenylamino)-1-deoxy-D-ribulose 5-phosphate [RHEA:21540]
Step 4 of 5: indole-3-glycerol-phosphate synthase (EC 4.1.1.48). Genes: trpC (FJU11_04025, A0A506UBQ9)
  1-(2-carboxyphenylamino)-1-deoxy-D-ribulose 5-phosphate + H(+) = (1S,2R)-1-C-(indol-3-yl)glycerol 3-phosphate + CO2 + H2O [RHEA:23476]
Step 5 of 5: tryptophan synthase (EC 4.2.1.20). Genes: trpA (FJU11_09580, A0A506U3H9), trpB (FJU11_09570, A0A506U4K4)
  (1S,2R)-1-C-(indol-3-yl)glycerol 3-phosphate + L-serine = D-glyceraldehyde 3-phosphate + L-tryptophan + H2O [RHEA:10532]
